One subsystem of Gut microbiome atlas model msp_1251, a genome-scale metabolic model of unclassified Oscillibacter (metagenomic species pangenome msp_1251): 12 reactions.
The model file names no subsystems; reactions are grouped by the subsystem or pathway that their identifiers have in BiGG, VMH, KEGG or MetaCyc, so a group may be only a fragment of its pathway.

reaction | equation | compartment | EC | gene rule | PMID
Hexosaminidase | H2O + Chitobiose => 2 N-Acetyl-D-glucosamine | cytosol | 3.2.1.52 | - | -
N-Acyl-D-glucosamine 2-epimerase | N-Acetyl-D-glucosamine <=> N-Acetyl-D-mannosamine | cytosol | 5.1.3.8 | - | -
N-Acetylneuraminate 9-phosphate phosphohydrolase | H2O + N-Acetylneuraminate 9-phosphate => Phosphate + H+ + Neu5Ac | cytosol | 3.1.3.29 | - | -
D-Glucosamine 1-phosphate 1,6-phosphomutase | D-Glucosamine1-phosphate <=> D-Glucosamine phosphate | cytosol | 5.4.2.10, 5.4.2.2 | - | -
D-Glucosamine-6-phosphate ketol-isomerase(deaminating) | H2O + D-Glucosamine phosphate <=> NH3 + D-fructose-6-phosphate | cytosol | 3.5.99.6 | - | -
Acetyl-CoA:D-glucosamine-1-phosphate N-acetyltransferase | Acetyl-CoA + D-Glucosamine1-phosphate => CoA + H+ + N-Acetyl-D-glucosamine1-phosphate | cytosol | 2.3.1.157, 2.3.1.4 | - | -
UTP:N-acetyl-alpha-D-glucosamine-1-phosphate uridylyltransferase | UTP + N-Acetyl-D-glucosamine1-phosphate <=> PPi + UDP-N-acetylglucosamine | cytosol | 2.7.7.23 | - | -
UDP-N-acetyl-D-glucosamine 2-epimerase | UDP-N-acetylglucosamine <=> UDP-N-acetyl-D-mannosamine | cytosol | 5.1.3.14 | - | -
rxn01953 | H2O + UDP-N-acetyl-D-mannosamine => UDP + N-Acetyl-D-mannosamine | cytosol | 3.1.4.-, 5.1.3.14 | - | -
Phosphoenolpyruvate:UDP-N-acetyl-D-glucosamine | UDP-N-acetylglucosamine + Phosphoenolpyruvate <=> Phosphate + H+ + UDP-N-acetylglucosamine enolpyruvate | cytosol | 2.5.1.7 | - | -
UDP-N-acetylmuramate:NADP+ oxidoreductase | NADH + H+ + UDP-N-acetylglucosamine enolpyruvate => NAD + UDP-MurNAc | cytosol | 1.1.1.158 | - | -
UDP-N-acetylmuramate:NADP+ oxidoreductase | NADPH + H+ + UDP-N-acetylglucosamine enolpyruvate => NADP + UDP-MurNAc | cytosol | 1.1.1.158 | - | -

Subsystem: Amino sugar and nucleotide sugar metabolism